Mureine biosynthesis in Athalassotoga saccharophila NAS-01

Genome GCF_009936215.1 (Thermotogota); 10 of 11 orthologous groups present.

- MurA, UDP-N-acetylglucosamine enolpyruvyl transferase (COG0766; EC 2.5.1.7): ATHSA_RS07710 (WP_161848528.1, 214 aa), ATHSA_RS08575 (WP_161848686.1, 418 aa)
- MurB, UDP-N-acetylmuramate dehydrogenase (COG0812; 1.3.1.98): ATHSA_RS00205 (WP_161847186.1, 278 aa), ATHSA_RS00755 (WP_232060100.1, 289 aa)
- MurC, UDP-N-acetylmuramate-alanine ligase (COG0773; EC 6.3.2.8): ATHSA_RS02890 (WP_161847664.1, 423 aa)
- MurD, UDP-N-acetylmuramoylalanine-D-glutamate ligase (COG0771; EC 6.3.2.9): ATHSA_RS02030 (WP_161847522.1, 420 aa)
- MurE, UDP-N-acetylmuramyl tripeptide synthase (COG0769; EC 6.3.2.13): ATHSA_RS02015 (WP_161847519.1, 485 aa)
- MurF, UDP-N-acetylmuramyl pentapeptide synthase (COG0770; EC 6.3.2.10): ATHSA_RS02020 (WP_161847520.1, 406 aa)
- Rfe, UDP-N-acetylmuramyl pentapeptide phosphotransferase/UDP-N-acetylglucosamine-1-phosphate transferase (COG0472; EC 2.7.8.13): ATHSA_RS02025 (WP_161847521.1, 316 aa), ATHSA_RS06490 (WP_161848313.1, 353 aa)
- MurG, UDP-N-acetylglucosamine:LPS N-acetylglucosamine transferase (COG0707; EC 2.4.1.227): ATHSA_RS00200 (WP_269473932.1, 359 aa), ATHSA_RS02040 (WP_161847524.1, 344 aa)
- DdlA, D-alanine-D-alanine ligase (COG1181; EC 6.3.2.4): ATHSA_RS02550 (WP_161847620.1, 295 aa)
- Alr, Alanine racemase (COG0787; EC 5.1.1.1): ATHSA_RS04350 (WP_161847924.1, 362 aa)
Not found in this genome: MurI (COG0796)
